# RIG-I-like receptor signaling pathway - Rhinolophus ferrumequinum (greater horseshoe bat)
KEGG pathway rfq04622
Organism: Rhinolophus ferrumequinum (greater horseshoe bat) (Eukaryotes > Animals > Mammals > Chiroptera)
The steps and any description are KEGG's general ones. This genome's genes are matched to them by orthology.
Class: Organismal Systems > Immune system

Specific families of pattern recognition receptors are responsible for detecting viral pathogens and generating innate immune responses. Non-self RNA appearing in a cell as a result of intracellular viral replication is recognized by a family of cytosolic RNA helicases termed RIG-I-like receptors (RLRs). The RLR proteins include RIG-I, MDA5, and LGP2 and are expressed in both immune and nonimmune cells. Upon recognition of viral nucleic acids, RLRs recruit specific intracellular adaptor proteins to initiate signaling pathways that lead to the synthesis of type I interferon and other inflammatory cytokines, which are important for eliminating viruses.

[Interactions and regulation (reference wiring, genes placed by orthology)]
- TRIM25 activates RIGI by ubiquitination.
- RIGI activates MAVS.
- MAVS binds TRAF3, TRADD, TRAF2 and TRAF6.
- TRADD binds TRAF3, TANK and the complex of FADD + RIPK1.
- TRAF3 binds TANK.
- TRAF2 activates MAP3K7.
- MAP3K7 indirectly activates NFKB1/RELA and MAPK13 group (MAPK13, MAPK11, MAPK12, MAPK14).
- NFKB1/RELA induces expression of 117032089 [IFNA]/117032090 [IFNA], IFNB1, 117032087 [IFNW] group (117032087 [IFNW], 117032088 [IFNW], 117032235 [IFNW], 117032259 [IFNW], 117032531 [IFNW], 117031501 [IFNW]), IFNE, IFNK, CXCL8/117022489 [IL8], TNF, IL12A/IL12B and CXCL10.
- TRAF6 activates MAP3K1.
- MAP3K1 indirectly activates NFKB1/RELA, MAPK8 group (MAPK8, MAPK10, MAPK9, 117026302 [JNK]) and MAPK13 group.
- CYLD inhibits RIGI.
- RNF125 inhibits RIGI by ubiquitination.
- ISG15 binds RIGI.
- The complex of ATG5 + ATG12 binds RIGI and MAVS.
- STING1 binds MAVS.
- SIKE1 inhibits IKBKE.
- DDX3X binds TBK1.
- PIN1 binds IRF3.
- IRF3 induces expression of 117032089 [IFNA]/117032090 [IFNA], IFNB1, 117032087 [IFNW] group, IFNE and IFNK.
- ADAR inhibits RNA.
- DHX58 inhibits RIGI.
- DHX58 activates IFIH1.
- IFIH1 activates MAVS.
- TKFC inhibits IFIH1.
- RNF125 inhibits IFIH1 by ubiquitination.
- ZNFX1 activates MAVS.
- NLRX1 inhibits MAVS.
- OTUD5 inhibits TRAF3.
- The complex of TANK + AZI2 + TBKBP1 activates IKBKG.
- The complex of IKBKE + TBK1 + IKBKG activates IRF3 and IRF7 by phosphorylation.
- IRF7 induces expression of 117032089 [IFNA]/117032090 [IFNA], IFNB1, 117032087 [IFNW] group, IFNE and IFNK.
- FADD activates the complex of CASP8 + CASP10.
- The complex of CASP8 + CASP10 indirectly activates the complex of CHUK + IKBKB + IKBKG.
- IKBKB phosphorylates NFKBIB/NFKBIA.
- NFKBIB/NFKBIA dissociates from NFKB1/RELA.

[Genes]
- RIGI (117032444): probable ATP-dependent RNA helicase DDX58 [K12646; EC 5.6.2.6]
- IFIH1 (117026306): interferon-induced helicase C domain-containing protein 1 [K12647; EC 5.6.2.6]
- ZNFX1 (117015961): NFX1-type zinc finger-containing protein 1 [K27391]
- MAVS (117016019): mitochondrial antiviral-signaling protein [K12648]
- DHX58 (117012664): probable ATP-dependent RNA helicase DHX58 [K12649; EC 5.6.2.6]
- TRAF3 (117023550): TNF receptor-associated factor 3 isoform X1 [K03174]
- TANK (117026161): TRAF family member-associated NF-kappa-B activator isoform X1 [K12650]
- AZI2 (117036758): 5-azacytidine-induced protein 2 [K12651]
- TBKBP1 (117014098): TANK-binding kinase 1-binding protein 1 [K12652]
- IKBKG (117020791): NF-kappa-B essential modulator isoform X1 [K07210]
- TBK1 (117028150): serine/threonine-protein kinase TBK1 isoform X1 [K05410; EC 2.7.11.10]
- IKBKE (117014466): inhibitor of nuclear factor kappa-B kinase subunit epsilon isoform X1 [K07211; EC 2.7.11.10]
- IRF3 (117035039): interferon regulatory factor 3 isoform X1 [K05411]
- IRF7 (117030454): interferon regulatory factor 7 isoform X1 [K09447]
- 117032089: interferon alpha-4-like [K05414]
- 117032090: interferon alpha-4-like [K05414]
- IFNB1 (117032413): interferon beta [K05415]
- 117032087: interferon omega-2-like [K05440]
- 117032088: interferon omega-2-like [K05440]
- 117032235: interferon omega-2-like [K05440]
- 117032259: interferon omega-2-like [K05440]
- 117032531: interferon omega-2-like [K05440]
- 117031501: interferon omega-1-like [K05440]
- IFNE (117032508): interferon epsilon [K05442]
- IFNK (117032237): interferon kappa [K05441]
- TRADD (117035237): tumor necrosis factor receptor type 1-associated DEATH domain protein isoform X1 [K03171]
- FADD (117030152): FAS-associated death domain protein [K02373]
- RIPK1 (117027041): receptor-interacting serine/threonine-protein kinase 1 [K02861; EC 2.7.11.1]
- CASP8 (117025976): caspase-8 [K04398; EC 3.4.22.61]
- CASP10 (117026299): LOW QUALITY PROTEIN: caspase-10 [K04400; EC 3.4.22.63]
- CHUK (117036177): inhibitor of nuclear factor kappa-B kinase subunit alpha isoform X1 [K04467; EC 2.7.11.10]
- IKBKB (117021384): inhibitor of nuclear factor kappa-B kinase subunit beta isoform X1 [K07209; EC 2.7.11.10]
- NFKBIB (117034494): NF-kappa-B inhibitor beta [K02581]
- NFKBIA (117024116): NF-kappa-B inhibitor alpha [K04734]
- NFKB1 (117022439): nuclear factor NF-kappa-B p105 subunit isoform X1 [K02580]
- RELA (117030742): transcription factor p65 isoform X1 [K04735]
- TRAF2 (117031652): TNF receptor-associated factor 2 [K03173; EC 2.3.2.27]
- MAP3K7 (117020162): mitogen-activated protein kinase kinase kinase 7 isoform X1 [K04427; EC 2.7.11.25]
- TRAF6 (117030261): TNF receptor-associated factor 6 [K03175; EC 2.3.2.27]
- MAP3K1 (117025303): mitogen-activated protein kinase kinase kinase 1 isoform X1 [K04416; EC 2.7.11.25]
- 117026302: mitogen-activated protein kinase 8-like [K04440; EC 2.7.11.24]
- MAPK8 (117035933): mitogen-activated protein kinase 8 isoform X1 [K04440; EC 2.7.11.24]
- MAPK10 (117022220): mitogen-activated protein kinase 10 isoform X1 [K04440; EC 2.7.11.24]
- MAPK9 (117016634): mitogen-activated protein kinase 9 isoform X1 [K04440; EC 2.7.11.24]
- MAPK13 (117020595): mitogen-activated protein kinase 13 [K04441; EC 2.7.11.24]
- MAPK11 (117029085): mitogen-activated protein kinase 11 isoform X1 [K04441; EC 2.7.11.24]
- MAPK12 (117029232): mitogen-activated protein kinase 12 isoform X1 [K04441; EC 2.7.11.24]
- MAPK14 (117016461): mitogen-activated protein kinase 14 isoform X1 [K04441; EC 2.7.11.24]
- CXCL8 (117022358): interleukin-8 [K10030]
- 117022489: C-X-C motif chemokine 15-like [K10030]
- TNF (117020338): tumor necrosis factor [K03156]
- IL12A (117036506): interleukin-12 subunit alpha [K05406]
- IL12B (117016848): interleukin-12 subunit beta [K05425]
- CXCL10 (117022232): C-X-C motif chemokine 10 [K12671]
- ADAR (117014567): double-stranded RNA-specific adenosine deaminase isoform X1 [K12968; EC 3.5.4.37]
- TRIM25 (117013032): E3 ubiquitin/ISG15 ligase TRIM25 [K10652; EC 2.3.2.27]
- CYLD (117034734): LOW QUALITY PROTEIN: ubiquitin carboxyl-terminal hydrolase CYLD [K08601; EC 3.4.19.12]
- RNF125 (117011790): E3 ubiquitin-protein ligase RNF125 [K12170; EC 2.3.2.27]
- ISG15 (117026788): ubiquitin-like protein ISG15 [K12159]
- ATG5 (117020547): autophagy protein 5 [K08339]
- ATG12 (117024749): ubiquitin-like protein ATG12 [K08336]
- NLRX1 (117029958): NLR family member X1 isoform X1 [K12653]
- STING1 (117016402): stimulator of interferon genes protein isoform X1 [K12654]
- OTUD5 (117023284): OTU domain-containing protein 5 [K12655; EC 3.4.19.12]
- SIKE1 (117014671): suppressor of IKBKE 1 [K12656]
- DDX3X (117021563): ATP-dependent RNA helicase DDX3X isoform X1 [K11594; EC 5.6.2.7]
- PIN1 (117038241): peptidyl-prolyl cis-trans isomerase NIMA-interacting 1 [K09578; EC 5.2.1.8]
- TKFC (117029868): triokinase/FMN cyclase [K00863; EC 2.7.1.28, 2.7.1.29, 4.6.1.15]

[Compounds on the reference map, across all species]
RNA

[Related pathways]
- MAPK signaling pathway; Ubiquitin mediated proteolysis; Apoptosis; JAK-STAT signaling pathway
